EMBL GEMs Microvirgula aerodenitrificans DSM 15089: Exchange and demand reactions
Organism: Microvirgula aerodenitrificans DSM 15089
210 reactions.

Boundary reactions, extracellular space, both ways: D-Glucose; H2O; H+; Bicarbonate; 2-Phosphoglycolate; 3,4-Dihydroxyphenylacetaldehyde; L-Leucine; 3 Hydroxyphenylacetic acid; 3-Hydroxypropanoate; 3-Oxoadipate; L-alanine-D-glutamate-meso-2,6-diaminoheptanedioate; 4-Hydroxybenzoate; L-Alanine; Chloride; L-alanine-D-glutamate-meso-2,6-diaminoheptanedioate-D-alanine; 5-Methylthio-D-ribose; L-Arabinose; L Arabinitol; 4-Aminobutanoate; Acetoacetate; Acetaldehyde; Acetate; Choline; Phosphate; O-Acetyl-L-serine; Ammonium; Adenine; Agmatine; L-Malate; D-Alanyl-D-alanine; L-Asparagine; L-Cysteine; D-Alanine; L-Glutamine; Glycine; L-Serine; L-Threonine; L-Arginine; Allantoin; Cys-Gly; N-Acetyl-D-glucosamine(anhydrous)N-Acetylmuramic acid; D Arabinose; Fe3+; L-Lysine; Ornithine; L-Aspartate; L-Phenylalanine; Arsenite; Arsenate; Potassium; L-Proline; Beta-Alanine; Methanol; Butanesulfonate; Butanesulfonate; Butyrate (n-C4:0); Benzoate; Calcium; 1,5-Diaminopentane; Choline sulfate; N,N'-diacetylchitobiose; Citrate; Magnesium; Mn2+; Co2+; Zinc; Succinate; Formate; Cold adapted KDO(2)-lipid (A); Oxalate; CO2; L-Carnitine; Cu2+; Cu+; Hydrogen cyanide; Cyanate; O2; L-Glutamate; Cytidine; Diacetyl; Decanoate (n-C10:0); Dodecanoate (n-C12:0); D-Lactate; Dimethyl sulfide; Dimethyl sulfoxide; Dopamine; Deoxyribose; D-Serine; Phosphoethanolamine KDO(2)-lipid (A); D-Galacturonate; Hexadecanoate (n-C16:0); Hexadecenoate (n-C16:1); Octadecanoate (n-C18:0); Octadecenoate (n-C18:1); Tetradecanoate (n-C14:0); Ethanolamine; Ethanesulfonate; Ethanesulfonate; Ethanol; H2; Formaldehyde; Fe2+; Enterochelin; Formamide; D-Fructose; D-Fructuronate; Fumarate; Sn-Glycero-3-phosphocholine; Sn-Glycero-3-phosphoethanolamine; Glycerophosphoglycerol; Sn-Glycero-3-phospho-1-inositol; Glycerophosphoserine; D-Galactose; L-Galactonate; Reduced glutathione; D-Gluconate; D-Glucuronate; Glycerol 3-phosphate; Glycine betaine; Glycerol 2-phosphate; Glycolate; Glycerol; 4-Amino-4-deoxy-L-arabinose modified core oligosaccharide lipid A (G. metallireducens, variant 1); Oxidized glutathione; Hydrogen peroxide; Guanine; Hydrogen sulfide; 3-hydroxycinnamic acid; Hexanesulfonate; L-Histidine; L-Homoserine; 4-Hydroxyphenylacetate; 3-(3-hydroxy-phenyl)propionate; Hypoxanthine; Hexanoate (n-C6:0); Taurine; Isobutyrate; Indole 3 acetaldehyde; L-Isoleucine; Indole; Myo-Inositol; Isethionic acid; Isethionate; KDO(2)-lipid IV(A); Lactose; L-alanine-L-glutamate; L-Cysteate; L-Lactate; D-Malate; Melibiose.

Boundary reactions, extracellular space, both ways: L-Methionine; S-Methyl-L-methionine; Molybdate; Methanesulfonate; Nitrous oxide; Nicotinate; NMN; Nitrite; N Ribosylnicotinamide C11H15N2O5; Nitrate; Nitric oxide; Oxaloacetate; Octanoate (n-C8:0); Orotate; Phenylacetaldehyde; Phenylacetic acid; Propanal; Propionate (n-C3:0); L-Prolinylglycine; Putrescine; Pyridoxamine; Pyridoxine; Pyruvate; Quinate; Sulfate; Urate; L-Tyrosine; L-Valine; Spermidine; Thiocyanate; Urea; D-Ribose; Salmochelin-S4-Fe-III; Salmochelin-S4; Sulfite; Sulfur; Sucrose; Sulfoacetate; Sulfoacetate; D-tartrate; Tetrathionate; Thiamin; Thymidine; Trimethylamine; Trimethylamine N-oxide; Toluene; Trehalose; Thiosulfate; Tetradecenoate (n-C14:1); Uracil; Xanthine; Xanthosine.

Boundary reactions, cytosol, leaves the system: 2-Octaprenyl-6-hydroxyphenol; P-Cresol; 4-Hydroxy-benzyl alcohol; 5'-deoxyribose; Bis-molybdopterin guanine dinucleotide; Heme O; Lipoate (protein bound); Siroheme.